Organism: Ziziphus jujuba
Source: PlantRegMap
Method: promoter motif matches that lie in conserved elements or pass the FunTFBS conservation filter

Targets with a functional binding site (FunTFBS) (44):
LOC107418917, LOC107415239, LOC107431637, LOC107420230, LOC107405877, LOC107414034, LOC107414014, LOC107426786, LOC107404515, LOC107430803, LOC107422836, LOC107418288, LOC107424811, LOC107420220, LOC107410557, LOC107413678, LOC107430964, LOC107426146, LOC107425911, LOC107404980, LOC107422839, LOC107410839, LOC107414998, TRNAI-UAU, LOC107426740,
LOC107418964, LOC107413755, LOC107425090, LOC107427284, TRNAD-GUC, LOC107418252, LOC107422341, LOC107414179, LOC107409453, LOC107414013, LOC107420053, LOC107407473, LOC107420255, LOC107421097, LOC107424594, LOC107428503, LOC107428241, LOC107426881, LOC107430085

Targets with a motif in a conserved element (140):
LOC107423733 LOC107403892 LOC107435148 LOC107422846 LOC107416270 LOC107412627 LOC107427479 LOC107435651 LOC107407389 LOC107410663 LOC107413930 LOC107411178 LOC107416554 LOC107405310 LOC107424725 LOC107415970 LOC107423363 LOC107423308 LOC107424316 LOC107414572 LOC107427483 LOC107430721 LOC107415073 LOC107413944 LOC107403959
LOC107415576 LOC107414089 LOC107424836 LOC107414612 LOC107434515 LOC107421047 LOC107418100 LOC107425525 LOC107405286 LOC107427577 LOC107429277 LOC107424599 LOC107416539 LOC107434668 LOC107404779 LOC107420177 LOC107419565 LOC107413107 LOC107425555 LOC107416337 LOC107435703 LOC107427741 LOC107430212 LOC107429283 LOC107430632
LOC107412846 LOC107435010 LOC107428312 LOC107405038 LOC107406509 LOC107411206 LOC107425633 LOC107415566 LOC107411766 LOC107420883 LOC107435243 LOC107430055 LOC107411529 LOC107419173 LOC107434077 LOC107410225 LOC107421995 LOC107427085 LOC107428711 LOC107435648 LOC107427248 LOC107432745 LOC107420142 LOC107425318 LOC107429011
LOC107425168 LOC107414022 LOC107425379 LOC107426569 LOC107435549 LOC107413573 LOC107432311 LOC107423171 LOC107405503 LOC107413601 TRNAA-UGC LOC107432189 LOC107410754 LOC107424276 LOC107421570 LOC107421690 LOC107421309 LOC107432941 LOC107423359 LOC107431437 LOC107413660 LOC107426766 LOC107420108 LOC107425980 LOC107403443
LOC107433221 LOC107424670 LOC107421948 LOC107429456 LOC107415193 LOC107422472 LOC107410562 LOC107416516 LOC107424395 LOC107422473 LOC107421201 LOC107410284 LOC107406318 LOC107424581 LOC107425989 LOC107428853 LOC107414223 LOC107412713 LOC107420482 LOC107411057 LOC107432195 LOC107418776 LOC107428806 LOC107404749 LOC107432380
LOC107411014 LOC107422616 LOC107428831 LOC107434626 LOC107415982 TRNAM-CAU LOC107421083 LOC107426053 LOC107423392 LOC107414861 LOC107427739 LOC107408479 LOC107413529 LOC107412530 LOC107404190

Regulon: LOC107405867 targets
